Organism: Micavibrio aeruginosavorus ARL-13. Proteins placed by automatic annotation (unreviewed entries).

Sub-pathway: L-threonine from L-aspartate
Step 1 of 5: aspartate kinase (EC 2.7.2.4). Genes: MICA_1435 (G2KM57)
  L-aspartate + ATP = 4-phospho-L-aspartate + ADP [RHEA:23776]
Step 2 of 5: aspartate-semialdehyde dehydrogenase (EC 1.2.1.11). Genes: asd (MICA_1928, G2KME3)
  L-aspartate 4-semialdehyde + phosphate + NADP(+) = 4-phospho-L-aspartate + NADPH + H(+) [RHEA:24284]
Step 3 of 5: homoserine dehydrogenase (EC 1.1.1.3). Genes: MICA_1034 (G2KLY5)
  L-homoserine + NADP(+) = L-aspartate 4-semialdehyde + NADPH + H(+) [RHEA:15761]
Step 4 of 5: homoserine kinase (EC 2.7.1.39). Genes: thrB (MICA_811, G2KR98)
  L-homoserine + ATP = O-phospho-L-homoserine + ADP + H(+) [RHEA:13985]

Pathway: L-threonine biosynthesis (amino-acid biosynthesis) in Micavibrio aeruginosavorus ARL-13.
